A KEGG organism pathway
Organism: Deinococcus puniceus (Prokaryotes > Bacteria > Deinococcota > Deinococcus)
Genes are placed on KEGG's reference pathway by orthology. The organism may not use every step.

Reaction sequence 1:
(1) Acetyl-CoA <=> Acetyl phosphate. Acetyl-CoA + Orthophosphate <=> CoA + Acetyl phosphate (R00230, EC 2.3.1.8). Catalysed by phosphate acetyltransferase: SU48_02230.
(2) Acetyl phosphate <=> Acetate. ATP + Acetate <=> ADP + Acetyl phosphate (R00315, EC 2.7.2.1). Catalysed by acetate kinase: SU48_02225.

Further reactions:
Taurine => 5-L-Glutamyl-taurine. (5-L-Glutamyl)-peptide + Taurine <=> Peptide + 5-L-Glutamyl-taurine (R01687, EC 2.3.2.2). Catalysed by gamma-glutamyltranspeptidase / glutathione hydrolase: SU48_06975.
L-Alanine <=> Pyruvate. L-Alanine + NAD+ + H2O <=> Pyruvate + Ammonia + NADH + H+ (R00396, EC 1.4.1.1). Catalysed by alanine dehydrogenase: SU48_08260.

The pathway described above: Taurine and hypotaurine metabolism - Deinococcus puniceus
KEGG pathway dpu00430
Class: Metabolism > Metabolism of other amino acids

Modules complete in this genome:
Phosphate acetyltransferase-acetate kinase pathway, acetyl-CoA => acetate (M00579)
